Pathway: Glycerophospholipid metabolism - Rathayibacter iranicus
KEGG pathway ria00564
Organism: Rathayibacter iranicus (Prokaryotes > Bacteria > Actinomycetota > Rathayibacter)
Derived from the reference map by orthology, which does not show that the pathway is active here.
Class: Metabolism > Lipid metabolism

[Phosphatidylethanolamine (PE) biosynthesis, PA => PS => PE (module M00093, partly present)]
Step 1: Phosphatidate => CDP-diacylglycerol. CTP + Phosphatidate <=> Diphosphate + CDP-diacylglycerol (R01799, EC 2.7.7.41). Catalysed by phosphatidate cytidylyltransferase: C7V51_05150.
Step 2: CDP-diacylglycerol => Phosphatidylserine. Reaction R01800. No gene is listed for this step.
Step 3: Phosphatidylserine => Phosphatidylethanolamine. Phosphatidylserine <=> Phosphatidylethanolamine + CO2 (R02055, EC 4.1.1.65). Catalysed by phosphatidylserine decarboxylase: C7V51_11445.

[Further reactions]
sn-Glycero-3-phosphocholine => sn-Glycerol 3-phosphate + Choline. sn-Glycero-3-phosphocholine + H2O <=> Choline + sn-Glycerol 3-phosphate (R01030, EC 3.1.4.46). Catalysed by glycerophosphoryl diester phosphodiesterase: C7V51_09020.
sn-Glycerol 3-phosphate <=> Glycerone phosphate. sn-Glycerol 3-phosphate + NAD+ <=> Glycerone phosphate + NADH + H+ (R00842, EC 1.1.1.94). Catalysed by glycerol-3-phosphate dehydrogenase (NAD(P)+): C7V51_06225.
1-Acyl-sn-glycerol 3-phosphate => Phosphatidate. Phosphatidate + CoA <=> 1-Acyl-sn-glycerol 3-phosphate + Acyl-CoA (R02241, EC 2.3.1.51). Catalysed by 1-acyl-sn-glycerol-3-phosphate acyltransferase: C7V51_02310, C7V51_05970, C7V51_06645.
sn-Glycerol 3-phosphate <=> Glycerone phosphate. sn-Glycerol 3-phosphate + NADP+ <=> Glycerone phosphate + NADPH + H+ (R00844, EC 1.1.1.94). Catalysed by glycerol-3-phosphate dehydrogenase (NAD(P)+): C7V51_06225.
sn-Glycerol 3-phosphate <=> Glycerone phosphate. sn-Glycerol 3-phosphate + FAD <=> Glycerone phosphate + FADH2 (R00848, EC 1.1.5.3). Catalysed by glycerol-3-phosphate dehydrogenase: C7V51_08115.
sn-Glycero-3-phosphoethanolamine => Ethanolamine + sn-Glycerol 3-phosphate. sn-Glycero-3-phosphoethanolamine + H2O <=> Ethanolamine + sn-Glycerol 3-phosphate (R01470, EC 3.1.4.46). Catalysed by glycerophosphoryl diester phosphodiesterase: C7V51_09020.
CDP-diacylglycerol => Phosphatidylglycerophosphate. CDP-diacylglycerol + sn-Glycerol 3-phosphate <=> CMP + Phosphatidylglycerophosphate (R01801, EC 2.7.8.5). Catalysed by CDP-diacylglycerol---glycerol-3-phosphate 3-phosphatidyltransferase: pgsA (C7V51_01695).
CDP-diacylglycerol + Phosphatidylglycerol => Cardiolipin. Phosphatidylglycerol + CDP-diacylglycerol <=> Cardiolipin + CMP (R02030, EC 2.7.8.41). Catalysed by cardiolipin synthase (CMP-forming): C7V51_02260.
Phosphatidylglycerol => Cardiolipin. 2 Phosphatidylglycerol <=> Cardiolipin + Glycerol (R07390, EC 2.7.8.-). Catalysed by cardiolipin synthase A/B: cls (C7V51_14710).
